Cysteine and methionine metabolism in unclassified Lachnoclostridium (metagenomic species pangenome msp_0693)
Subsystem of Gut microbiome atlas model msp_0693, a genome-scale metabolic model of unclassified Lachnoclostridium (metagenomic species pangenome msp_0693). It holds 25 reactions.
The model file names no subsystems; reactions are grouped by the subsystem or pathway that their identifiers have in BiGG, VMH, KEGG or MetaCyc, so a group may be only a fragment of its pathway.

1. serine O-acetyltransferase (rxn00423), EC 2.3.1.30
   Acetyl-CoA + L-Serine => CoA + O-Acetyl-L-serine  (cytosol)

2. L-Serine hydro-lyase (deaminating) (rxn00426), EC 4.3.1.17
   L-Serine <=> H2O + Dehydroalanine  (cytosol)

3. L-Cysteine L-homocysteine-lyase (deaminating) (rxn00566), EC 4.1.99.1, 4.4.1.1, 4.4.1.8
   H2O + L-Cysteine => NH3 + Pyruvate + H2S  (cytosol)

4. L-Cystine Lysteine-lyase (deaminating) (rxn01735), EC 4.4.1.1, 4.4.1.8
   H2O + L-Cystine <=> NH3 + Pyruvate + Thiocysteine  (cytosol)

5. O-Acetyl-L-homoserine acetate-lyase (adding methanethiol) (rxn00952), EC 2.5.1.49, 4.2.99.8, 4.2.99.10
   H2S + O-Acetyl-L-homoserine => Acetate + H+ + Homocysteine  (cytosol)

6. O-Acetyl-L-homoserine succinate-lyase (adding cysteine) (rxn02302), EC 2.5.1.49, 4.2.99.9
   L-Cysteine + O-Acetyl-L-homoserine <=> Acetate + Cystathionine  (cytosol)

7. S-Adenosyl-L-methionine:L-homocysteine S-methyltransferase (rxn00452), EC 2.1.1.10
   S-Adenosyl-L-methionine + Homocysteine => S-Adenosyl-homocysteine + L-Methionine + H+  (cytosol)

8. S-Adenosyl-L-homocysteine homocysteinylribohydrolase (rxn00143), EC 3.2.2.9
   H2O + S-Adenosyl-homocysteine <=> Adenine + S-Ribosylhomocysteine  (cytosol)

9. Methylthioadenosine methylthioribohydrolase (rxn01021), EC 3.2.2.16, 3.2.2.9
   H2O + 5-Methylthioadenosine <=> Adenine + 5-Methylthio-D-ribose  (cytosol)

10. 5'-Methylthioadenosine:orthophosphate (rxn01022), EC 2.4.2.28
   Phosphate + H+ + 5-Methylthioadenosine <=> Adenine + methylthioribose-1-phosphate  (cytosol)

11. ATP:L-methione S-adenosyltransferase (rxn00126), EC 2.5.1.6
   H2O + ATP + L-Methionine <=> Phosphate + PPi + S-Adenosyl-L-methionine  (cytosol)

12. L-Methionine methanethiol-lyase (deaminating) (rxn00456), EC 4.4.1.11
   H2O + L-Methionine <=> NH3 + 2-Oxobutyrate + MTTL  (cytosol)

13. 2-keto-4-methylthiobutyrate transamination (rxn05108), EC 2.6.1.5, 2.6.1.57
   L-Glutamate + 4-methylthio 2-oxobutyrate <=> 2-Oxoglutarate + L-Methionine  (cytosol)

14. L-Cysteine:2-oxoglutarate aminotransferase (rxn00647), EC 2.6.1.3, 2.6.1.1
   2-Oxoglutarate + L-Cysteine <=> L-Glutamate + Mercaptopyruvate  (cytosol)

15. L-Cysteate:2-oxoglutarate aminotransferase (rxn01757), EC 2.6.1.1
   2-Oxoglutarate + L-Cysteate <=> L-Glutamate + 3-Sulfopyruvate  (cytosol)

16. 3-Sulfino-L-alanine:2-oxoglutarate aminotransferase (rxn01906), EC 2.6.1.1
   L-Glutamate + 3-Sulfinopyruvate => 2-Oxoglutarate + 3-Sulfinoalanine  (cytosol)

17. 3-Mercaptolactate:NAD+ oxidoreductase (rxn02228), EC 1.1.1.27
   NADH + H+ + Mercaptopyruvate => NAD + 3-Mercaptolactate  (cytosol)

18. 5-Methyltetrahydropteroyltri-L-glutamate:L-homocysteine (rxn03052), EC 2.1.1.14
   5-Methyltetrahydropteroyltri-L-glutamate + Homocysteine => L-Methionine + Tetrahydropteroyltri-L-glutamate  (cytosol)

19. O-Succinyl-L-homoserine succinate-lyase (adding cysteine) (rxn05957), EC 2.5.1.48, 4.2.99.9, 2.5.1.-
   H2S + O-Succinyl-L-homoserine => Succinate + H+ + Homocysteine  (cytosol)

20. L-Cysteine:oxygen oxidoreductase (rxn00645), EC 1.13.11.20
   O2 + L-Cysteine => H+ + 3-Sulfinoalanine  (cytosol)

21. Acetyl-CoA:L-homoserine O-acetyltransferase (rxn01303), EC 2.3.1.31
   Acetyl-CoA + L-Homoserine => CoA + O-Acetyl-L-homoserine  (cytosol)

22. O-Acetyl-L-homoserine acetate-lyase (adding methanethiol) (rxn06078), EC 2.5.1.49
   H2S2O3 + O-Acetyl-L-homoserine + trdrd => Acetate + Sulfite + Homocysteine + trdox  (cytosol)

23. Succinyl-CoA:L-homoserine O-succinyltransferase (rxn01304), EC 2.3.1.46
   Succinyl-CoA + L-Homoserine => CoA + O-Succinyl-L-homoserine  (cytosol)

24. O-Succinyl-L-homoserine succinate-lyase (adding cysteine) (rxn00740), EC 2.5.1.48, 4.2.99.9
   H2O + O-Succinyl-L-homoserine => NH3 + Succinate + H+ + 2-Oxobutyrate  (cytosol)

25. L-cysteate bisulfite-lyase (deaminating) (rxn07450), EC 4.4.1.25
   H2O + L-Cysteate => NH3 + Pyruvate + Sulfite  (cytosol)